RNA degradation - Cellulosimicrobium protaetiae
KEGG pathway cprt03018
Organism: Cellulosimicrobium protaetiae (Prokaryotes > Bacteria > Actinomycetota > Cellulosimicrobium)
The steps and any description are KEGG's general ones. This genome's genes are matched to them by orthology.
Class: Genetic Information Processing > Folding, sorting and degradation

The correct processing, quality control and turnover of cellular RNA molecules are critical to many aspects in the expression of genetic information. In eukaryotes, two major pathways of mRNA decay exist and both pathways are initiated by poly(A) shortening of the mRNA. In the 5' to 3' pathway, this is followed by decapping which then permits the 5' to 3' exonucleolytic degradation of transcripts. In the 3' to 5' pathway, the exosome, a large multisubunit complex, plays a key role. The exosome exists in archaeal cells, too. In bacteria, endoribonuclease E, a key enzyme involved in RNA decay and processing, organizes a protein complex called degradosome. RNase E or R interacts with the phosphate-dependent exoribonuclease polynucleotide phosphorylase, DEAD-box helicases, and additional factors in the RNA-degrading complex.

Genes:
- FIC82_009275: Rne/Rng family ribonuclease [K08300; EC 3.1.26.12]
- eno (FIC82_007080): phosphopyruvate hydratase [K01689; EC 4.2.1.11]
- FIC82_013720: polyribonucleotide nucleotidyltransferase [K00962; EC 2.7.7.8]
- FIC82_012110: DEAD/DEAH box helicase [K05592; EC 5.6.2.7]
- recQ (FIC82_010130): DNA helicase RecQ [K03654; EC 5.6.2.4]
- FIC82_013275: DEAD/DEAH box helicase [K03654; EC 5.6.2.4]
- rho (FIC82_008120): transcription termination factor Rho [K03628]
- FIC82_013665: ribonuclease J [K12574; EC 3.1.-.-]
- dnaK (FIC82_004845): molecular chaperone DnaK [K04043]
- groL (FIC82_006125): chaperonin GroEL [K04077; EC 5.6.1.7]
- FIC82_018340: RNA degradosome polyphosphate kinase [K00937; EC 2.7.4.1]
- FIC82_002265: CCA tRNA nucleotidyltransferase [K00970; EC 2.7.7.19]
